Pathway: beta-Alanine metabolism - Alterisphingorhabdus coralli
KEGG pathway acoa00410
Organism: Alterisphingorhabdus coralli (Prokaryotes > Bacteria > Alphaproteobacteria > Alterisphingorhabdus)
The steps and any description are KEGG's general ones. This genome's genes are matched to them by orthology.
Only part of this genome's gene assignments is listed here.
Class: Metabolism > Metabolism of other amino acids

Reactions:
- 3-Oxopropanoate => Acetyl-CoA. 3-Oxopropanoate + CoA + NAD+ <=> Acetyl-CoA + CO2 + NADH + H+ (R00705, EC 1.2.1.18, 1.2.1.27). Catalysed by malonate-semialdehyde dehydrogenase (acetylating) / methylmalonate-semialdehyde dehydrogenase: RB602_10010.
- 3-Oxopropanoate => Acetyl-CoA. 3-Oxopropanoate + CoA + NADP+ <=> Acetyl-CoA + CO2 + NADPH + H+ (R00706, EC 1.2.1.18). Catalysed by malonate-semialdehyde dehydrogenase (acetylating) / methylmalonate-semialdehyde dehydrogenase: RB602_10010.
- beta-Alanine => Pantothenate. ATP + (R)-Pantoate + beta-Alanine <=> AMP + Diphosphate + Pantothenate (R02473, EC 6.3.2.1). Catalysed by pantoate--beta-alanine ligase: panC (RB602_00445).
